Pinene, camphor and geraniol degradation - Chloracidobacterium sp. MS 40/45
KEGG pathway chlo00907
Organism: Chloracidobacterium sp. MS 40/45 (Prokaryotes > Bacteria > Acidobacteriota > Chloracidobacterium)
The steps and any description are KEGG's general ones. This genome's genes are matched to them by orthology.
Class: Metabolism > Metabolism of terpenoids and polyketides

Reactions
- 7-Methyl-3-oxo-6-octenoyl-CoA => 5-Methylhex-4-enoyl-CoA. 7-Methyl-3-oxo-6-octenoyl-CoA + CoA <=> 5-Methylhex-4-enoyl-CoA + Acetyl-CoA (R08091, EC 2.3.1.16). Catalysed by acetyl-CoA acyltransferase: J8C02_07160.
- (2E)-5-Methylhexa-2,4-dienoyl-CoA => 3-Hydroxy-5-methylhex-4-enoyl-CoA. (2E)-5-Methylhexa-2,4-dienoyl-CoA + H2O <=> 3-Hydroxy-5-methylhex-4-enoyl-CoA (R08093, EC 4.2.1.17). Catalysed by 3-hydroxyacyl-CoA dehydrogenase / enoyl-CoA hydratase / 3-hydroxybutyryl-CoA epimerase: J8C02_11415.
- 3-Hydroxy-5-methylhex-4-enoyl-CoA => 5-Methyl-3-oxo-4-hexenoyl-CoA. 3-Hydroxy-5-methylhex-4-enoyl-CoA + NAD+ <=> 5-Methyl-3-oxo-4-hexenoyl-CoA + NADH + H+ (R08094, EC 1.1.1.35). Catalysed by 3-hydroxyacyl-CoA dehydrogenase / enoyl-CoA hydratase / 3-hydroxybutyryl-CoA epimerase: J8C02_11415.
- 5-Methyl-3-oxo-4-hexenoyl-CoA => 3-Methylcrotonyl-CoA. 5-Methyl-3-oxo-4-hexenoyl-CoA + CoA <=> 3-Methylcrotonyl-CoA + Acetyl-CoA (R08095, EC 2.3.1.16). Catalysed by acetyl-CoA acyltransferase: J8C02_07160.
- cis-2-Methyl-5-isopropylhexa-2,5-dienoyl-CoA => 3-Hydroxy-2,6-dimethyl-5-methylene-heptanoyl-CoA. cis-2-Methyl-5-isopropylhexa-2,5-dienoyl-CoA + H2O <=> 3-Hydroxy-2,6-dimethyl-5-methylene-heptanoyl-CoA (R06411, EC 4.2.1.17). Catalysed by 3-hydroxyacyl-CoA dehydrogenase / enoyl-CoA hydratase / 3-hydroxybutyryl-CoA epimerase: J8C02_11415.
- trans-2-Methyl-5-isopropylhexa-2,5-dienoyl-CoA => 3-Hydroxy-2,6-dimethyl-5-methylene-heptanoyl-CoA. trans-2-Methyl-5-isopropylhexa-2,5-dienoyl-CoA + H2O <=> 3-Hydroxy-2,6-dimethyl-5-methylene-heptanoyl-CoA (R06412, EC 4.2.1.17). Catalysed by 3-hydroxyacyl-CoA dehydrogenase / enoyl-CoA hydratase / 3-hydroxybutyryl-CoA epimerase: J8C02_11415.
- Links (R)-(+)-Citronellal and Citronellate. (R)-(+)-Citronellal + NAD+ + H2O <=> Citronellate + NADH + H+ (R08087, EC 1.2.1.-). Catalysed by citronellol/citronellal dehydrogenase: J8C02_10040.
- Citronellyl-CoA => Geranoyl-CoA. Citronellyl-CoA + Acceptor <=> Geranoyl-CoA + Reduced acceptor (R08089, EC 1.3.99.-). Catalysed by citronellyl-CoA dehydrogenase: J8C02_09280.
- Links (S)-(-)-Citronellal and Citronellate. (S)-(-)-Citronellal + NAD+ + H2O <=> Citronellate + NADH + H+ (R08096, EC 1.2.1.-). Catalysed by citronellol/citronellal dehydrogenase: J8C02_10040.
- Links beta-Citronellol and (R)-(+)-Citronellal. beta-Citronellol + NAD+ <=> (R)-(+)-Citronellal + NADH + H+ (R10125, EC 1.1.1.-). Catalysed by citronellol/citronellal dehydrogenase: J8C02_10040.
- Links (-)-Citronellol and (S)-(-)-Citronellal. (-)-Citronellol + NAD+ <=> (S)-(-)-Citronellal + NADH + H+ (R10126, EC 1.1.1.-). Catalysed by citronellol/citronellal dehydrogenase: J8C02_10040.
